Complex: Predicted complex ADAM22-FAM171A1-IL1RAP-TMEM74
Organism: Homo sapiens
Complex Portal accession: CPX-13584

Components:
- FAM171A1 (Protein FAM171A1, UniProt Q5VUB5)
- TMEM74 (Transmembrane protein 74, UniProt Q96NL1)
- IL1RAP (Interleukin-1 receptor accessory protein, UniProt Q9NPH3)
- ADAM22 (Disintegrin and metalloproteinase domain-containing protein 22, UniProt Q9P0K1)

hu.MAP: huMAP3_13284.1
Evidence: machine learning method evidence used in automatic assertion (ECO:0008004)